L-threonine biosynthesis in Herbidospora solisilvae

Class: Amino-acid biosynthesis. Proteins placed by automatic annotation (unreviewed entries).

Sub-pathway: L-threonine from L-aspartate
Step 1 of 5: aspartate kinase (EC 2.7.2.4). Genes: GT755_17200 (A0A7C9JCB7), GT755_02235 (A0A7C9JQ77)
  L-aspartate + ATP = 4-phospho-L-aspartate + ADP [RHEA:23776]
Step 2 of 5: aspartate-semialdehyde dehydrogenase (EC 1.2.1.11). Genes: asd (GT755_17205, A0A7C9J3L4)
  L-aspartate 4-semialdehyde + phosphate + NADP(+) = 4-phospho-L-aspartate + NADPH + H(+) [RHEA:24284]
Step 3 of 5: homoserine dehydrogenase (EC 1.1.1.3). Genes: GT755_21195 (A0A7C9NIU2)
  L-homoserine + NAD(+) = L-aspartate 4-semialdehyde + NADH + H(+) [RHEA:15757]
  L-homoserine + NADP(+) = L-aspartate 4-semialdehyde + NADPH + H(+) [RHEA:15761]
Step 4 of 5: homoserine kinase (EC 2.7.1.39). Genes: thrB (GT755_21145, A0A7C9J9Y9)
  L-homoserine + ATP = O-phospho-L-homoserine + ADP + H(+) [RHEA:13985]
Step 5 of 5: threonine synthase (EC 4.2.3.1). Genes: GT755_21150 (A0A7C9N312)
  O-phospho-L-homoserine + H2O = L-threonine + phosphate [RHEA:10840]
